Pathway: Fat digestion and absorption - Leopardus geoffroyi (Geoffroy's cat)
KEGG pathway lgf04975
Organism: Leopardus geoffroyi (Geoffroy's cat) (Eukaryotes > Animals > Mammals > Carnivora)
Derived from the reference map by orthology, which does not show that the pathway is active here.
Class: Organismal Systems > Digestive system

Fat is an important energy source from food. More than 95% of dietary fat is long-chain triacylglycerols (TAG), the remaining being phospholipids (4.5%) and sterols. In the small intestine lumen, dietary TAG is hydrolyzed to fatty acids (FA) and monoacylglycerols (MAG) by pancreatic lipase. These products are then emulsified with the help of phospholipids (PL) and bile acids (BA) present in bile to form micelles. Free FAs and MAGs are taken up by the enterocyte where they are rapidly resynthesized in endoplasmic reticulum (ER) to form TAG. PLs from the diet as well as bile - mainly LPA - too are absorbed by the enterocyte and are acylated to form phosphatidic acid (PA), which is also converted into TAG. Absorbed cholesterol (CL) is acylated to cholesterol esters (CE). Within the ER, TAG joins CE and apolipoprotein B (ApoB) to form chylomicrons that enter circulation through the lymph.

Interactions and regulation (reference wiring, genes placed by orthology)
* FABP2 binds Fatty acid.
* FABP1 binds Fatty acid.

Genes
* ACAT1 (123600604): acetyl-CoA C-acetyltransferase [K00626; EC 2.3.1.9]
* ACAT2 (123609251): acetyl-CoA C-acetyltransferase [K00626; EC 2.3.1.9]
* PLA2G12B (123576640): secretory phospholipase A2 [K01047; EC 3.1.1.4]
* PLA2G1B (123587996): secretory phospholipase A2 [K01047; EC 3.1.1.4]
* PLA2G3 (123588051): secretory phospholipase A2 [K01047; EC 3.1.1.4]
* 123588732: secretory phospholipase A2 [K01047; EC 3.1.1.4]
* 123597304: secretory phospholipase A2 [K01047; EC 3.1.1.4]
* PLA2G5 (123597306): secretory phospholipase A2 [K01047; EC 3.1.1.4]
* PLA2G2D (123597307): secretory phospholipase A2 [K01047; EC 3.1.1.4]
* PLA2G2F (123597308): secretory phospholipase A2 [K01047; EC 3.1.1.4]
* PLA2G2C (123597309): secretory phospholipase A2 [K01047; EC 3.1.1.4]
* PLPP3 (123597959): phospholipid phosphatase [K01080; EC 3.1.3.4, 3.1.3.113, 3.1.3.114, 3.1.3.115]
* PLPP2 (123604935): phospholipid phosphatase [K01080; EC 3.1.3.4, 3.1.3.113, 3.1.3.114, 3.1.3.115]
* PLPP1 (123605795): phospholipid phosphatase [K01080; EC 3.1.3.4, 3.1.3.113, 3.1.3.114, 3.1.3.115]
* ABCA1 (123592931): ATP-binding cassette, subfamily A (ABC1), member 1 [K05641]
* ABCG5 (123580716): ATP-binding cassette, subfamily G (WHITE), member 5 (sterolin 1) [K05683]
* ABCG8 (123580715): ATP-binding cassette, subfamily G (WHITE), member 8 (sterolin 2) [K05684]
* CD36 (123606378): (RefSeq) platelet glycoprotein 4 [K06259]
* SLC27A4 (123592488): solute carrier family 27 (fatty acid transporter), member 1/4 [K08745; EC 6.2.1.-]
* SLC27A1 (123605514): solute carrier family 27 (fatty acid transporter), member 1/4 [K08745; EC 6.2.1.-]
* FABP1 (123581088): fatty acid-binding protein 1, liver [K08750]
* FABP2 (123593229): fatty acid-binding protein 2, intestinal [K08751]
* APOA1 (123600709): apolipoprotein A-I [K08757]
* APOA4 (123600706): apolipoprotein A-IV [K08760]
* DGAT1 (123586401): diacylglycerol O-acyltransferase 1 [K11155; EC 2.3.1.20, 2.3.1.75, 2.3.1.76]
* DGAT2 (123601143): diacylglycerol O-acyltransferase 2 [K11160; EC 2.3.1.20, 2.3.1.75]
* CEL (123592423): bile salt-stimulated lipase [K12298; EC 3.1.1.3, 3.1.1.13]
* AGPAT2 (123592646): lysophosphatidate acyltransferase [K13509; EC 2.3.1.51]
* AGPAT1 (123608188): lysophosphatidate acyltransferase [K13509; EC 2.3.1.51]
* SCARB1 (123587395): scavenger receptor class B, member 1 [K13885]
* PNLIP (123577120): pancreatic triacylglycerol lipase [K14073; EC 3.1.1.3]
* PNLIPRP1 (123577119): pancreatic lipase-related protein 1 [K14074; EC 3.1.1.3]
* 123577118: pancreatic lipase-related protein 2 [K14075; EC 3.1.1.3]
* LIPF (123577346): gastric triacylglycerol lipase [K14452; EC 3.1.1.3]
* GOT2 (123579250): aspartate aminotransferase, mitochondrial [K14455; EC 2.6.1.1]
* MOGAT3 (123589394): 2-acylglycerol O-acyltransferase 3 [K14456; EC 2.3.1.20, 2.3.1.22]
* MOGAT2 (123601144): 2-acylglycerol O-acyltransferase 2 [K14457; EC 2.3.1.22]
* CLPS (123609624): colipase [K14460]
* NPC1L1 (123606147): Niemann-Pick C1-like protein 1 [K14461]
* APOB (123581482): apolipoprotein B [K14462]
* MTTP (123594956): microsomal triglyceride transfer protein large subunit [K14463]
